Valine, leucine and isoleucine degradation in Caballeronia zhejiangensis OP 1
Subsystem of EMBL GEMs Caballeronia zhejiangensis OP 1, a genome-scale metabolic model of Caballeronia zhejiangensis OP 1. It holds 5 reactions and 5 genes.
The model file names no subsystems; reactions are grouped by the subsystem or pathway that their identifiers have in BiGG, VMH, KEGG or MetaCyc, so a group may be only a fragment of its pathway.

1. 3-hydroxyacyl-CoA dehydratase (3-hydroxyisobutyryl-CoA) (mitochondria) (ECOAH12), EC 4.2.1.17
   H2O + 2-Methylprop-2-enoyl-CoA -> (S)-3-Hydroxyisobutyryl-CoA  (cytosol)

2. 2 Methylprop 2 enoyl CoA  2 Methylbut 2 enoyl CoA (ECOAH9ir), EC 4.2.1.17
   H2O + Trans-2-Methylbut-2-enoyl-CoA <-> (S)-3-Hydroxy-2-methylbutyryl-CoA  (cytosol)
   Genes: LDZ23_RS27045 [WP_008346858_1] or LDZ23_RS34160 [WP_033535650_1]

3. 3 hydroxyacyl CoA dehydrogenase  2 Methylacetoacetyl CoA (HACD9), EC 1.1.1.35
   NAD+ + (S)-3-Hydroxy-2-methylbutyryl-CoA <-> H+ + NADH + 2-Methyl-3-acetoacetyl-CoA  (cytosol)
   Genes: WP_034470587.1

4. 2-Methylacetyl-CoA thiolase (MACCOAT), EC 2.3.1.9
   CoA + 2-Methyl-3-acetoacetyl-CoA -> Acetyl-CoA + Propanoyl-CoA  (cytosol)
   Genes: LDZ23_RS01445 [WP_034470589_1] or bktB [WP_034473401_1]

5. 2-oxoisovalerate dehydrogenase (acylating; 3-methyl-2-oxopentanoate) (OIVD3), EC 1.2.1.25
   (S)-3-Methyl-2-oxopentanoate + CoA + NAD+ -> CO2 + NADH + 2-Methylbutanoyl-CoA  (cytosol)